A KEGG organism pathway
Organism: Mycobacterium pseudoshottsii (Prokaryotes > Bacteria > Actinomycetota > Mycobacterium)
Projected from a reference pathway through KEGG orthologs, so not all of it need apply to this organism.

Reaction sequence 1:
(1) Propanoyl-CoA => (S)-Methylmalonyl-CoA. ATP + Propanoyl-CoA + HCO3- <=> ADP + Orthophosphate + (S)-Methylmalonyl-CoA (R01859, EC 6.4.1.3). Catalysed by acetyl-CoA/propionyl-CoA/long-chain acyl-CoA carboxylase, biotin carboxylase, biotin carboxyl carrier protein: accA3 (MPSD_14270); acetyl-CoA/propionyl-CoA carboxylase carboxyl transferase subunit: accD6 (MPSD_34170); propionyl-CoA/long-chain acyl-CoA carboxylase carboxyl transferase subunit: accD5 (MPSD_14330); acyl-CoA carboxylase epsilon subunit: MPSD_14320.
(2) (S)-Methylmalonyl-CoA <=> (R)-Methylmalonyl-CoA. (R)-Methylmalonyl-CoA <=> (S)-Methylmalonyl-CoA (R02765, EC 5.1.99.1). Catalysed by methylmalonyl-CoA/ethylmalonyl-CoA epimerase: MPSD_18010.
(3) (R)-Methylmalonyl-CoA <=> Succinyl-CoA (R00833, EC 5.4.99.2). Catalysed by methylmalonyl-CoA mutase: mutA (MPSD_23350), MPSD_23360; methylmalonyl-CoA mutase, N-terminal domain: MPSD_49760; methylmalonyl-CoA mutase, C-terminal domain: MPSD_49750.

Further reactions:
* Propanoyl-CoA <=> Propenoyl-CoA. Propanoyl-CoA + Oxygen <=> Propenoyl-CoA + Hydrogen peroxide (R12356, EC 1.3.3.6). Catalysed by acyl-CoA oxidase: MPSD_36950.
* Propenoyl-CoA <=> 3-Hydroxypropionyl-CoA. 3-Hydroxypropionyl-CoA <=> Propenoyl-CoA + H2O (R03045, EC 4.2.1.17). Catalysed by enoyl-CoA hydratase: echA12 (MPSD_23090), echA17 (MPSD_41790), echA8 (MPSD_45390); 3-hydroxyacyl-CoA dehydrogenase / enoyl-CoA hydratase / 3-hydroxybutyryl-CoA epimerase: fadB (MPSD_48390).
* 3-Oxopropanoate => Acetyl-CoA. 3-Oxopropanoate + CoA + NAD+ <=> Acetyl-CoA + CO2 + NADH + H+ (R00705, EC 1.2.1.18, 1.2.1.27). Catalysed by malonate-semialdehyde dehydrogenase (acetylating) / methylmalonate-semialdehyde dehydrogenase: mmsA (MPSD_12210).
* 3-Oxopropanoate => Acetyl-CoA. 3-Oxopropanoate + CoA + NADP+ <=> Acetyl-CoA + CO2 + NADPH + H+ (R00706, EC 1.2.1.18). Catalysed by malonate-semialdehyde dehydrogenase (acetylating) / methylmalonate-semialdehyde dehydrogenase: mmsA.
* Oxaloacetate + Propanoyl-CoA <=> 2-Methylcitrate. 2-Methylcitrate + CoA <=> Propanoyl-CoA + Oxaloacetate + H2O (R00931, EC 2.3.3.5). Catalysed by 2-methylcitrate synthase: gltA1 (MPSD_15680).
* 2-Methylcitrate => (Z)-But-2-ene-1,2,3-tricarboxylate. 2-Methylcitrate <=> (Z)-But-2-ene-1,2,3-tricarboxylate + H2O (R04424, EC 4.2.1.79). Catalysed by 2-methylcitrate dehydratase: MPSD_15660.
* (Z)-But-2-ene-1,2,3-tricarboxylate <=> (2S,3R)-3-Hydroxybutane-1,2,3-tricarboxylate. (2S,3R)-3-Hydroxybutane-1,2,3-tricarboxylate <=> (Z)-But-2-ene-1,2,3-tricarboxylate + H2O (R04425, EC 4.2.1.99). Catalysed by aconitate hydratase A / 2-methylisocitrate dehydratase: acn (MPSD_23130).
* (2S,3R)-3-Hydroxybutane-1,2,3-tricarboxylate <=> Succinate. (2S,3R)-3-Hydroxybutane-1,2,3-tricarboxylate <=> Pyruvate + Succinate (R00409, EC 4.1.3.30). Catalysed by isocitrate/methylisocitrate lyase: aceA_1 (MPSD_09160), aceA_2 (MPSD_29080); methylisocitrate lyase: prpB (MPSD_15670).
* Propanoyl-CoA <=> Propionyladenylate. Propionyladenylate + CoA <=> AMP + Propanoyl-CoA (R00926, EC 6.2.1.1). Catalysed by acetyl-CoA synthetase: acsA (MPSD_03170), MPSD_35640.
* Propionyladenylate <=> Propanoate. ATP + Propanoate <=> Diphosphate + Propionyladenylate (R01354, EC 6.2.1.1). Catalysed by acetyl-CoA synthetase: acsA, MPSD_35640.
* Propanoyl phosphate <=> Propanoyl-CoA. Propanoyl-CoA + Orthophosphate <=> Propanoyl phosphate + CoA (R00921, EC 2.3.1.8). Catalysed by phosphate acetyltransferase: pta (MPSD_08250).
* Thiamin diphosphate + 2-Oxobutanoate => 2-(alpha-Hydroxypropyl)thiamine diphosphate. 2-Oxobutanoate + Thiamin diphosphate <=> 2-(alpha-Hydroxypropyl)thiamine diphosphate + CO2 (R10996, EC 1.2.4.4). Catalysed by 2-oxoisovalerate dehydrogenase E1 component subunit alpha: bkdA (MPSD_39050); 2-oxoisovalerate dehydrogenase E1 component subunit beta: pdhB (MPSD_39040).
* 2-(alpha-Hydroxypropyl)thiamine diphosphate + Enzyme N6-(lipoyl)lysine <=> Enzyme N6-(S-propyldihydrolipoyl)lysine + Thiamin diphosphate (R10997, EC 1.2.4.4). Catalysed by 2-oxoisovalerate dehydrogenase E1 component subunit alpha: bkdA; 2-oxoisovalerate dehydrogenase E1 component subunit beta: pdhB.
* Enzyme N6-(S-propyldihydrolipoyl)lysine => Enzyme N6-(dihydrolipoyl)lysine + Propanoyl-CoA. Propanoyl-CoA + Enzyme N6-(dihydrolipoyl)lysine <=> CoA + Enzyme N6-(S-propyldihydrolipoyl)lysine (R10998, EC 2.3.1.168). Catalysed by 2-oxoisovalerate dehydrogenase E2 component (dihydrolipoyl transacylase): bkdc (MPSD_39030).
* Enzyme N6-(dihydrolipoyl)lysine => Enzyme N6-(lipoyl)lysine. Enzyme N6-(dihydrolipoyl)lysine + NAD+ <=> Enzyme N6-(lipoyl)lysine + NADH + H+ (R07618, EC 1.8.1.4). Catalysed by dihydrolipoyl dehydrogenase: lpdC (MPSD_09090).
* Propanoate <=> Propanoyl phosphate. ATP + Propanoate <=> ADP + Propanoyl phosphate (R01353, EC 2.7.2.1). Catalysed by acetate kinase: ackA (MPSD_08260).
* Propenoyl-CoA => Propanoyl-CoA. Propanoyl-CoA + NADP+ <=> Propenoyl-CoA + NADPH + H+ (R00919, EC 1.3.1.-). Catalysed by acrylyl-CoA reductase (NADPH): MPSD_43560.
* beta-Alanine <=> 3-Oxopropanoate. beta-Alanine + 2-Oxoglutarate <=> 3-Oxopropanoate + L-Glutamate (R00908, EC 2.6.1.19). Catalysed by 4-aminobutyrate aminotransferase / (S)-3-amino-2-methylpropionate transaminase / 5-aminovalerate transaminase: gabT (MPSD_21600).
* Acetyl-CoA => Malonyl-CoA. ATP + Acetyl-CoA + HCO3- <=> ADP + Orthophosphate + Malonyl-CoA (R00742, EC 6.4.1.2). Catalysed by acetyl-CoA carboxylase biotin carboxyl carrier protein: MPSD_15200; acetyl-CoA/propionyl-CoA/long-chain acyl-CoA carboxylase, biotin carboxylase, biotin carboxyl carrier protein: accA3; acetyl-CoA/propionyl-CoA carboxylase carboxyl transferase subunit: accD6.
* (S)-Methylmalonate semialdehyde => Propanoyl-CoA. (S)-Methylmalonate semialdehyde + CoA + NAD+ <=> Propanoyl-CoA + CO2 + NADH + H+ (R00935, EC 1.2.1.27). Catalysed by malonate-semialdehyde dehydrogenase (acetylating) / methylmalonate-semialdehyde dehydrogenase: mmsA.
* Succinate <=> Succinyl-CoA. ATP + Succinate + CoA <=> ADP + Orthophosphate + Succinyl-CoA (R00405, EC 6.2.1.5). Catalysed by succinyl-CoA synthetase alpha subunit: sucD (MPSD_47000); succinyl-CoA synthetase beta subunit: sucC (MPSD_47010).

This pathway is Propanoate metabolism - Mycobacterium pseudoshottsii.
KEGG pathway mpse00640
Class: Metabolism > Carbohydrate metabolism

Modules complete in this genome:
* Propanoyl-CoA metabolism, propanoyl-CoA => succinyl-CoA (M00741)
* Methylcitrate cycle (M00982)
